One subsystem of EMBL GEMs Bibersteinia trehalosi USDA ARS USMARC 192, a genome-scale metabolic model of Bibersteinia trehalosi USDA ARS USMARC 192: 7 reactions and 3 genes.
The model file names no subsystems; reactions are grouped by the subsystem or pathway that their identifiers have in BiGG, VMH, KEGG or MetaCyc, so a group may be only a fragment of its pathway.

1. 4 hydroxyphenylacetate 3 monooxygenase nadh, EC 1.14.14.9
   H+ + Nicotinamide adenine dinucleotide - reduced + O2 + 4-Hydroxyphenylacetate → H2O + Nicotinamide adenine dinucleotide + 3-4-Dihydroxyphenylacetate  (cytosol)
   Genes: WP_015433280.1

2. 3 4 dihydroxyphenylacetate 2 3 dioxygenase, EC 1.13.11.15
   O2 + 3-4-Dihydroxyphenylacetate → H+ + 2-Hydroxy-5-carboxymethylmuconate-Semialdehyde  (cytosol)

3. 4 carboxy 2 hydroxymuconate 6 semialdehyde dehydrogenase, EC 1.2.1.60
   H2O + Nicotinamide adenine dinucleotide + 2-Hydroxy-5-carboxymethylmuconate-Semialdehyde → 2 H+ + Nicotinamide adenine dinucleotide - reduced + 5-Carboxymethyl-2-hydroxymuconate  (cytosol)

4. 5 carboxymethyl 2 hydroxymuconate delta isomerase, EC 5.3.3.10
   5-Carboxymethyl-2-hydroxymuconate → 5-Carboxy-2-oxohept-3-enedioate  (cytosol)

5. 5 carboxy 2 oxohept 3 enedioate decarboxylation
   H+ + 5-Carboxy-2-oxohept-3-enedioate → CO2 + 2-Hydroxyhepta-2-4-dienedioate  (cytosol)

6. 2hh24dd hydratase
   H2O + 2-Hydroxyhepta-2-4-dienedioate → 4-Hydroxy-2-ketopimelate  (cytosol)
   Genes: WP_015431970.1

7. 4h2kpi Lyase, EC 4.1.2.52
   4-Hydroxy-2-ketopimelate → Pyruvate + Succinic semialdehyde  (cytosol)
   Genes: WP_015431514.1

Genes: WP_015431970.1, WP_015431514.1, WP_015433280.1

Subsystem: 4 hydroxyphenylacetate catabolism